# Caprolactam degradation - Bradyrhizobium yuanmingense CB1024
KEGG pathway byu00930
Organism: Bradyrhizobium yuanmingense CB1024 (Prokaryotes > Bacteria > Alphaproteobacteria > Hyphomicrobiales)
Derived from the reference map by orthology, which does not show that the pathway is active here.
Only part of this genome's gene assignments is listed here.
Class: Metabolism > Xenobiotics biodegradation and metabolism

Reactions:
* epsilon-Caprolactone => 6-Hydroxyhexanoic acid. epsilon-Caprolactone + H2O <=> 6-Hydroxyhexanoic acid (R03751, EC 3.1.1.17). Catalysed by gluconolactonase: N2605_12725.
